Isopentenyl diphosphate biosynthesis via DXP pathway in Sphaerisporangium krabiense

Class: Isoprenoid biosynthesis. Proteins placed by automatic annotation (unreviewed entries).

Sub-pathway: isopentenyl diphosphate from 1-deoxy-D-xylulose 5-phosphate
Step 1 of 6: 1-deoxy-D-xylulose-5-phosphate reductoisomerase (EC 1.1.1.267). Genes: dxr (BJ981_004282, A0A7W9DRL2)
  2-C-methyl-D-erythritol 4-phosphate + NADP(+) = 1-deoxy-D-xylulose 5-phosphate + NADPH + H(+) [RHEA:13717]
Step 2 of 6: 2-C-methyl-D-erythritol 4-phosphate cytidylyltransferase (EC 2.7.7.60). Genes: ispD (BJ981_000389, A0A7W8Z022)
  2-C-methyl-D-erythritol 4-phosphate + CTP + H(+) = 4-CDP-2-C-methyl-D-erythritol + diphosphate [RHEA:13429]
Step 3 of 6: 4-(cytidine 5'-diphospho)-2-C-methyl-D-erythritol kinase (EC 2.7.1.148). Genes: ispE (BJ981_002937, A0A7W8Z530)
  4-CDP-2-C-methyl-D-erythritol + ATP = 4-CDP-2-C-methyl-D-erythritol 2-phosphate + ADP + H(+) [RHEA:18437]
Step 4 of 6: 2-C-methyl-D-erythritol 2,4-cyclodiphosphate synthase (EC 4.6.1.12). Genes: ispF (BJ981_000768, A0A7W8Z079)
  4-CDP-2-C-methyl-D-erythritol 2-phosphate = 2-C-methyl-D-erythritol 2,4-cyclic diphosphate + CMP [RHEA:23864]
Step 5 of 6: (E)-4-hydroxy-3-methylbut-2-enyl-diphosphate synthase (flavodoxin) (EC 1.17.7.3). Genes: ispG (BJ981_004283, A0A7W9DRX1)
  (2E)-4-hydroxy-3-methylbut-2-enyl diphosphate + oxidized [flavodoxin] + H2O + 2 H(+) = 2-C-methyl-D-erythritol 2,4-cyclic diphosphate + reduced [flavodoxin] [RHEA:43604]
Step 6 of 6: 4-hydroxy-3-methylbut-2-enyl diphosphate reductase (EC 1.17.7.4). Genes: ispH (BJ981_003101, A0A7W8Z4P0)
  dimethylallyl diphosphate + 2 oxidized [2Fe-2S]-[ferredoxin] + H2O = (2E)-4-hydroxy-3-methylbut-2-enyl diphosphate + 2 reduced [2Fe-2S]-[ferredoxin] + 2 H(+) [RHEA:24825]
  isopentenyl diphosphate + 2 oxidized [2Fe-2S]-[ferredoxin] + H2O = (2E)-4-hydroxy-3-methylbut-2-enyl diphosphate + 2 reduced [2Fe-2S]-[ferredoxin] + 2 H(+) [RHEA:24488]
